EMBL GEMs Pseudonocardia dioxanivorans CB1190: Aromatic Compounds Degradation, B Ketoadipate pathway
Organism: Pseudonocardia dioxanivorans CB1190
16 reactions and 21 genes.
The model file names no subsystems; reactions are grouped by the subsystem or pathway that their identifiers have in BiGG, VMH, KEGG or MetaCyc, so a group may be only a fragment of its pathway.

1. 4-Coumarate:Coa Ligase (AMP-Forming), EC 6.2.1.12
   ATP + CoA + Trans 4 Hydroxycinnamate -> AMP + Diphosphate + P coumaroyl CoA C30H38N7O18P3S1  (cytosol)
   Genes: WP_013677938.1

2. Enoyl CoA hydratasealdolase
   H2O + P coumaroyl CoA C30H38N7O18P3S1 -> Acetyl-CoA + 4-Hydroxybenzaldehyde  (cytosol)
   Genes: WP_013673522.1

3. 4 hydroxybenzoate NADPHoxygen oxidoreductase  3 hydroxylating, EC 1.14.13.33
   4-Hydroxybenzoate + H+ + NADPH + O2 -> H2O + NADP+ + 3,4-Dihydroxybenzoate  (cytosol)
   Genes: WP_013673734.1

4. Protocatechuate 3 4 dioxygenase, EC 1.13.11.3
   O2 + 3,4-Dihydroxybenzoate -> 2 H+ + Cis,cis-Butadiene-1,2,4-tricarboxylate  (cytosol)
   Genes: WP_013673735.1 and WP_013673736.1

5. MUCCY kt, EC 5.5.1.2
   H+ + Cis,cis-Butadiene-1,2,4-tricarboxylate -> 4-Carboxymuconolactone  (cytosol)
   Genes: WP_013673789.1

6. 4CMLCL kt, EC 4.1.1.44
   H+ + 4-Carboxymuconolactone -> CO2 + 5-Oxo-4,5-dihydrofuran-2-acetate  (cytosol)
   Genes: WP_013675833.1

7. Mucolactone isomerase, EC 5.3.3.4
   Mucolactone <-> 5-Oxo-4,5-dihydrofuran-2-acetate  (cytosol)
   Genes: WP_013672963.1 or WP_013678063.1

8. 3-oxoadipate enol-lactone hydrolase, EC 3.1.1.24
   H2O + 5-Oxo-4,5-dihydrofuran-2-acetate -> H+ + 3-Oxoadipate  (cytosol)
   Genes: WP_013675842.1 or WP_013678052.1

9. 3-oxoadipate CoA-transferase, EC 2.8.3.6
   Succinyl-CoA + 3-Oxoadipate -> 3-Oxoadipyl-CoA + Succinate  (cytosol)
   Genes: WP_013672975.1 and WP_013672976.1

10. Benzoate 1,2-dioxygenase, EC 1.14.12.10
   H+ + NADH + O2 + Benzoate -> NAD+ + Cis-1,2-Dihydroxycyclohexa-3,5-diene-1-carboxylate  (cytosol)
   Genes: WP_013672834.1 and WP_013676365.1

11. 1,2-dihydrodihydroxybenzoate dehydrogenase, EC 1.3.1.25
   NAD+ + Cis-1,2-Dihydroxycyclohexa-3,5-diene-1-carboxylate -> CO2 + NADH + Catechol  (cytosol)
   Genes: WP_013677053.1 or WP_013677545.1

12. Catechol 1,2-dioxygenase;, EC 1.13.11.1
   O2 + Catechol -> 2 H+ + Cis,cis-Muconate  (cytosol)
   Genes: WP_013672964.1 or WP_013675211.1

13. Muconate cycloisomerase, EC 5.5.1.1
   H+ + Cis,cis-Muconate <-> Mucolactone  (cytosol)
   Genes: WP_083845081.1

14. Dehydroshikimate dehydratase, EC 4.2.1.118
   3-Dehydroshikimate -> H2O + 3,4-Dihydroxybenzoate  (cytosol)
   Genes: WP_013675800.1

15. Feruloyl coenzyme A synthetase  AMP forming, EC 6.2.1.34
   ATP + CoA + Ferulate -> AMP + Diphosphate + Feruloyl-CoA  (cytosol)
   Genes: WP_013677938.1

16. Enoyl coa hydratasealdolase, EC 4.1.2.41
   H2O + Feruloyl-CoA -> Acetyl-CoA + Vanillin  (cytosol)
   Genes: WP_013673522.1

Genes: WP_013672975.1, WP_013672976.1, WP_013677938.1, WP_013675833.1, WP_013673734.1, WP_013672834.1, WP_013676365.1, WP_013677053.1, WP_013677545.1, WP_013672964.1, WP_013675211.1, WP_013673522.1, WP_013675800.1, WP_083845081.1, WP_013673789.1, WP_013672963.1, WP_013678063.1, WP_013675842.1, WP_013678052.1, WP_013673735.1, WP_013673736.1